Organism: Medicago truncatula
Source: MapMan bin assignment (PLAZA 5.0)

Genes assigned to this bin (1):
- Medtr2g086600

MapMan bin: Polyamine metabolism > putrescine biosynthesis > plastidial/nuclear pathway > N-carbamoylputrescine amidohydrolase
Identifier: 8.1.1.3
Parent bin: Polyamine metabolism > putrescine biosynthesis > plastidial/nuclear pathway
